Phytohormone action > cytokinin > transport > cytokinin transporter (ABCG14)
Populus trichocarpa, MapMan bin assignment (PLAZA 5.0)

Identifier: 11.4.4.1
Parent bin: Phytohormone action > cytokinin > transport

Genes assigned to this bin (3):
- LOC18098434 (ABC transporter G family member 14)
- LOC7478193 (ABC transporter G family member 14)
- LOC7489380 (ABC transporter G family member 21)
